Organism: Fibrobacter intestinalis. Proteins placed by automatic annotation (unreviewed entries).

Sub-pathway: L-cysteine from L-serine
Step 1 of 2: serine O-acetyltransferase (EC 2.3.1.30). Genes: SAMN05720469_10524 (A0A1M6S473)
  L-serine + acetyl-CoA = O-acetyl-L-serine + CoA [RHEA:24560]

Pathway: L-cysteine biosynthesis (amino-acid biosynthesis) in Fibrobacter intestinalis.
